# Protein export - Candidatus Riesia pediculicola
KEGG pathway rip03060
Organism: Candidatus Riesia pediculicola (Prokaryotes > Bacteria > Enterobacteria > Riesia)
Projected from a reference pathway through KEGG orthologs, so not all of it need apply to this organism.
Only part of this genome's gene assignments is listed here.
Class: Genetic Information Processing > Folding, sorting and degradation

The protein export is the active transport of proteins from the cytoplasm to the exterior of the cell, or to the periplasmic compartment in Gram-negative bacteria. The sec dependent pathway is the general protein export system that transports newly synthesized proteins into or across the cell membrane. The translocation channel is formed from a conserved trimeric membrane protein complex, called the Sec61/SecY complex. The twin-arginine translocation (Tat) pathway is another protein transport system that transports folded proteins in bacteria, archaea, and chloroplasts. Many Tat systems comprise three functionally different membrane proteins, TatA, TatB, and TatC, but TatA and TatE seem to have overlapping functions, with TatA having by far the more important role.

Genes:
- secA (RIEPE_0297): preprotein translocase, SecA subunit [K03070; EC 7.4.2.8]
- RIEPE_0411: preprotein translocase SecE subunit [K03073]
- RIEPE_0273: preprotein translocase, SecG subunit [K03075]
- RIEPE_0430: preprotein translocase, SecY subunit [K03076]
- lepB (RIEPE_0323): signal peptidase I [K03100; EC 3.4.21.89]
- lspA (RIEPE_0554): signal peptidase II [K03101; EC 3.4.23.36]
- RIEPE_0053: Ffh protein [K03106; EC 3.6.5.4]
- ftsY (RIEPE_0011): signal recognition particle-docking protein FtsY [K03110]
- yajC (RIEPE_0180): preprotein translocase, YajC subunit [K03210]
- RIEPE_0158: inner membrane protein OxaA [K03217]
